A KEGG organism pathway
Organism: Salinimonas iocasae (Prokaryotes > Bacteria > other Gammaproteobacteria > Salinimonas)
Derived from the reference map by orthology, which does not show that the pathway is active here.

Reaction sequence 1
1) D-Ribulose 5-phosphate <=> D-Arabinose 5-phosphate. D-Arabinose 5-phosphate <=> D-Ribulose 5-phosphate (R01530, EC 5.3.1.13). Catalysed by arabinose-5-phosphate isomerase: FBQ74_13925.
2) D-Arabinose 5-phosphate => 3-Deoxy-D-manno-octulosonate 8-phosphate. 3-Deoxy-D-manno-octulosonate 8-phosphate + Orthophosphate <=> Phosphoenolpyruvate + D-Arabinose 5-phosphate + H2O (R03254, EC 2.5.1.55). Catalysed by 2-dehydro-3-deoxyphosphooctonate aldolase (KDO 8-P synthase): FBQ74_10675.
3) 3-Deoxy-D-manno-octulosonate 8-phosphate => 3-Deoxy-D-manno-octulosonate. 3-Deoxy-D-manno-octulosonate 8-phosphate + H2O <=> 3-Deoxy-D-manno-octulosonate + Orthophosphate (R03350, EC 3.1.3.45). Catalysed by 3-deoxy-D-manno-octulosonate 8-phosphate phosphatase (KDO 8-P phosphatase): kdsC (FBQ74_13930).
4) 3-Deoxy-D-manno-octulosonate => CMP-3-deoxy-D-manno-octulosonate. CTP + 3-Deoxy-D-manno-octulosonate <=> Diphosphate + CMP-3-deoxy-D-manno-octulosonate (R03351, EC 2.7.7.38). Catalysed by 3-deoxy-manno-octulosonate cytidylyltransferase (CMP-KDO synthetase): kdsB (FBQ74_08865).

Reaction sequence 2
1) D-Glucose 1-phosphate => dTDP-glucose. dTTP + D-Glucose 1-phosphate <=> Diphosphate + dTDP-glucose (R02328, EC 2.7.7.24). Catalysed by glucose-1-phosphate thymidylyltransferase: rfbA (FBQ74_02480).
2) dTDP-glucose => dTDP-4-oxo-6-deoxy-D-glucose. dTDP-glucose <=> dTDP-4-oxo-6-deoxy-D-glucose + H2O (R06513, EC 4.2.1.46). Catalysed by dTDP-glucose 4,6-dehydratase: rfbB (FBQ74_02495).
3) dTDP-4-oxo-6-deoxy-D-glucose <=> dTDP-4-dehydro-beta-L-rhamnose (R06514, EC 5.1.3.13). Catalysed by dTDP-4-dehydrorhamnose 3,5-epimerase: rfbC (FBQ74_02485).
4) dTDP-4-dehydro-beta-L-rhamnose => dTDP-L-rhamnose. dTDP-L-rhamnose + NADP+ <=> dTDP-4-dehydro-beta-L-rhamnose + NADPH + H+ (R02777, EC 1.1.1.133). Catalysed by dTDP-4-dehydrorhamnose reductase: rfbD (FBQ74_02490).

Reaction sequence 3
1) UDP-N-acetyl-alpha-D-glucosamine <=> UDP-N-acetyl-D-mannosamine (R00420, EC 5.1.3.14). Catalysed by UDP-N-acetylglucosamine 2-epimerase (non-hydrolysing): FBQ74_02435.
2) UDP-N-acetyl-D-mannosamine => UDP-N-acetyl-D-mannosaminouronate. UDP-N-acetyl-D-mannosamine + 2 NAD+ + H2O <=> UDP-N-acetyl-D-mannosaminouronate + 2 NADH + 2 H+ (R03317, EC 1.1.1.336). Catalysed by UDP-N-acetyl-D-mannosaminuronic acid dehydrogenase: wecC (FBQ74_02440).

Reaction sequence 4 (genes listed for only part of it)
1) UDP-N-acetyl-alpha-D-glucosamine => UDP-2-acetamido-2,6-dideoxy-beta-L-arabino-hexos-4-ulose. Reaction R09697. No gene is listed for this step.
2) UDP-2-acetamido-2,6-dideoxy-beta-L-arabino-hexos-4-ulose => UDP-4-amino-4,6-dideoxy-N-acetyl-beta-L-idosamine. UDP-2-acetamido-2,6-dideoxy-beta-L-arabino-hexos-4-ulose + L-Glutamate <=> UDP-4-amino-4,6-dideoxy-N-acetyl-beta-L-idosamine + 2-Oxoglutarate (R12606, EC 2.6.1.-). Catalysed by UDP-4-amino-4,6-dideoxy-N-acetyl-beta-L-idosamine transaminase / UDP-N-acetylbacillosamine transaminase: FBQ74_12675.
3) UDP-4-amino-4,6-dideoxy-N-acetyl-beta-L-idosamine => UDP-2,4-diacetamido-2,4,6-trideoxy-beta-L-idose. UDP-4-amino-4,6-dideoxy-N-acetyl-beta-L-idosamine + Acetyl-CoA <=> UDP-2,4-diacetamido-2,4,6-trideoxy-beta-L-idose + CoA (R12561, EC 2.3.1.-). Catalysed by UDP-4-amino-4,6-dideoxy-N-acetyl-beta-L-idosamine acetyltransferase: FBQ74_12660.
4) UDP-2,4-diacetamido-2,4,6-trideoxy-beta-L-idose <=> UDP-2,4-diacetamido-2,4,6-trideoxy-beta-L-gulose (R12563, EC 5.1.3.-). Catalysed by UDP-2,4-diacetamido-2,4,6-trideoxy-beta-L-idose 2-epimerase: neuC (FBQ74_12670).
5) UDP-2,4-diacetamido-2,4,6-trideoxy-beta-L-gulose => 2,4-Diacetamido-2,4,6-trideoxy-beta-L-gulose. UDP-2,4-diacetamido-2,4,6-trideoxy-beta-L-gulose + H2O <=> 2,4-Diacetamido-2,4,6-trideoxy-beta-L-gulose + UDP (R12564, EC 3.6.1.-). Catalysed by UDP-2,4-diacetamido-2,4,6-trideoxy-beta-L-gulopyranose hydrolase / UDP-2-acetamido-4-(D-alanylamino)-2,4,6-trideoxy-alpha-D-mannopyranose hydrolase: FBQ74_12655.
6) 2,4-Diacetamido-2,4,6-trideoxy-beta-L-gulose => 5,7-Diacetamido-3,5,7,9-tetradeoxy-L-glycero-D-galacto-non-2-ulosonic acid. 2,4-Diacetamido-2,4,6-trideoxy-beta-L-gulose + Phosphoenolpyruvate + H2O <=> 5,7-Diacetamido-3,5,7,9-tetradeoxy-L-glycero-D-galacto-non-2-ulosonic acid + Orthophosphate (R12565, EC 2.5.1.-). Catalysed by 2,4-diacetamido-2,4,6-trideoxy-beta-L-gulose transferase: neuB (FBQ74_12665).
7) 5,7-Diacetamido-3,5,7,9-tetradeoxy-L-glycero-D-galacto-non-2-ulosonic acid => CMP-5,7-diacetamido-3,5,7,9-tetradeoxy-L-glycero-D-galacto-non-2-ulosonic acid. CTP + 5,7-Diacetamido-3,5,7,9-tetradeoxy-L-glycero-D-galacto-non-2-ulosonic acid <=> CMP-5,7-diacetamido-3,5,7,9-tetradeoxy-L-glycero-D-galacto-non-2-ulosonic acid + Diphosphate (R12568, EC 2.7.7.-). Catalysed by N,N'-diacetyl-8-epilegionaminate cytidylyltransferase: FBQ74_12645.

Reaction sequence 5 (genes listed for only part of it)
1) Sedoheptulose 7-phosphate <=> D-glycero-beta-D-manno-Heptose 7-phosphate (R05645, EC 5.3.1.28). Catalysed by D-sedoheptulose 7-phosphate isomerase: FBQ74_04130.
2) D-glycero-beta-D-manno-Heptose 7-phosphate => D-glycero-beta-D-manno-Heptose 1,7-bisphosphate. ATP + D-glycero-beta-D-manno-Heptose 7-phosphate <=> ADP + D-glycero-beta-D-manno-Heptose 1,7-bisphosphate (R05646, EC 2.7.1.167). Catalysed by D-beta-D-heptose 7-phosphate kinase / D-beta-D-heptose 1-phosphate adenosyltransferase: hldE (FBQ74_05060).
3) D-glycero-beta-D-manno-Heptose 1,7-bisphosphate => D-glycero-beta-D-manno-Heptose 1-phosphate. D-glycero-beta-D-manno-Heptose 1,7-bisphosphate + H2O <=> D-glycero-beta-D-manno-Heptose 1-phosphate + Orthophosphate (R05647, EC 3.1.3.82). Catalysed by D-glycero-D-manno-heptose 1,7-bisphosphate phosphatase: FBQ74_08615.
4) D-glycero-beta-D-manno-Heptose 1-phosphate => ADP-D-glycero-beta-D-manno-heptose. ATP + D-glycero-beta-D-manno-Heptose 1-phosphate <=> Diphosphate + ADP-D-glycero-beta-D-manno-heptose (R05644, EC 2.7.7.70). Catalysed by D-beta-D-heptose 7-phosphate kinase / D-beta-D-heptose 1-phosphate adenosyltransferase: hldE.
5) ADP-D-glycero-beta-D-manno-heptose => ADP-L-glycero-beta-D-manno-heptose. Reaction R05176. No gene is listed for this step.

Reaction sequence 6 (genes listed for only part of it)
1) Sedoheptulose 7-phosphate <=> D-glycero-alpha-D-manno-Heptose 7-phosphate (R09769, EC 5.3.1.28). Catalysed by D-sedoheptulose 7-phosphate isomerase: FBQ74_04130.
2) D-glycero-alpha-D-manno-Heptose 7-phosphate => D-glycero-alpha-D-manno-Heptose 1,7-bisphosphate. Reaction R09770. No gene is listed for this step.
3) D-glycero-alpha-D-manno-Heptose 1,7-bisphosphate => D-glycero-alpha-D-manno-Heptose 1-phosphate. D-glycero-alpha-D-manno-Heptose 1,7-bisphosphate + H2O <=> D-glycero-alpha-D-manno-Heptose 1-phosphate + Orthophosphate (R09771, EC 3.1.3.83). Catalysed by D-glycero-D-manno-heptose 1,7-bisphosphate phosphatase: FBQ74_08615.
4) D-glycero-alpha-D-manno-Heptose 1-phosphate => GDP-D-glycero-alpha-D-manno-heptose. Reaction R09772. No gene is listed for this step.

Reaction sequence 7 (genes listed for only part of it)
1) UDP-N-acetyl-alpha-D-glucosamine => UDP-N-acetyl-2-amino-2-deoxy-D-glucuronate. UDP-N-acetyl-alpha-D-glucosamine + 2 NAD+ + H2O <=> UDP-N-acetyl-2-amino-2-deoxy-D-glucuronate + 2 NADH + 2 H+ (R00421, EC 1.1.1.136). Catalysed by UDP-N-acetyl-D-glucosamine/UDP-N-acetyl-D-galactosamine dehydrogenase: tviB (FBQ74_05295).
2) UDP-N-acetyl-2-amino-2-deoxy-D-glucuronate <=> UDP-N-acetyl-D-galactosaminuronic acid. Reaction R08706. No gene is listed for this step.
3) From the substrate of step 1: UDP-N-acetyl-alpha-D-glucosamine => UDP-N-acetyl-D-galactosamine. Reaction R00418. No gene is listed for this step.
4) UDP-N-acetyl-D-galactosamine => UDP-N-acetyl-D-galactosaminuronic acid. UDP-N-acetyl-D-galactosamine + 2 NAD+ + H2O <=> UDP-N-acetyl-D-galactosaminuronic acid + 2 NADH + 2 H+ (R06894, EC 1.1.1.-). Catalysed by UDP-N-acetyl-D-glucosamine/UDP-N-acetyl-D-galactosamine dehydrogenase: tviB.

Further reactions
UDP-2-acetamido-4-dehydro-2,6-dideoxyglucose => UDP-2-acetamido-4-amino-2,4,6-trideoxy-alpha-D-glucose. UDP-2-acetamido-4-amino-2,4,6-trideoxy-alpha-D-glucose + 2-Oxoglutarate <=> UDP-2-acetamido-4-dehydro-2,6-dideoxyglucose + L-Glutamate (R04529, EC 2.6.1.34). Catalysed by UDP-4-amino-4,6-dideoxy-N-acetyl-beta-L-idosamine transaminase / UDP-N-acetylbacillosamine transaminase: FBQ74_12675.
UDP-2-acetamido-4-(D-alanylamino)-2,4,6-trideoxy-alpha-D-mannopyranose => 2-Acetamido-4-(D-alanylamino)-2,4,6-trideoxy-D-mannopyranose. UDP-2-acetamido-4-(D-alanylamino)-2,4,6-trideoxy-alpha-D-mannopyranose + H2O <=> 2-Acetamido-4-(D-alanylamino)-2,4,6-trideoxy-D-mannopyranose + UDP (R12559, EC 3.6.1.-). Catalysed by UDP-2,4-diacetamido-2,4,6-trideoxy-beta-L-gulopyranose hydrolase / UDP-2-acetamido-4-(D-alanylamino)-2,4,6-trideoxy-alpha-D-mannopyranose hydrolase: FBQ74_12655.
UDP-glucose => UDP-glucuronate. UDP-glucose + H2O + 2 NAD+ <=> UDP-glucuronate + 2 NADH + 2 H+ (R00286, EC 1.1.1.22). Catalysed by UDPglucose 6-dehydrogenase: FBQ74_13050.
D-Mannose 1-phosphate <=> GDP-mannose. GTP + D-Mannose 1-phosphate <=> Diphosphate + GDP-mannose (R00885, EC 2.7.7.13). Catalysed by mannose-1-phosphate guanylyltransferase: FBQ74_08825.
D-Glucose 1-phosphate <=> UDP-glucose. UTP + D-Glucose 1-phosphate <=> Diphosphate + UDP-glucose (R00289, EC 2.7.7.9). Catalysed by UTP--glucose-1-phosphate uridylyltransferase: galU (FBQ74_13045).
N-Acetyl-alpha-D-glucosamine 1-phosphate => UDP-N-acetyl-alpha-D-glucosamine. UTP + N-Acetyl-alpha-D-glucosamine 1-phosphate <=> Diphosphate + UDP-N-acetyl-alpha-D-glucosamine (R00416, EC 2.7.7.23). Catalysed by bifunctional UDP-N-acetylglucosamine pyrophosphorylase / glucosamine-1-phosphate N-acetyltransferase: glmU (FBQ74_16280).

This pathway is O-Antigen nucleotide sugar biosynthesis - Salinimonas iocasae.
KEGG pathway salk00541
Class: Metabolism > Glycan biosynthesis and metabolism

Modules complete in this genome
CMP-KDO biosynthesis, ribulose-5P => CMP-KDO (M00063)
dTDP-L-Rha biosynthesis, Glc-1P => dTDP-L-Rha (M00793)
UDP-ManNAcA biosynthesis, UDP-GlcNAc => UDP-ManNAcA (M01014)
